D-alanine biosynthesis in Mycolicibacterium neoaurum VKM Ac-1815D

Class: Amino-acid biosynthesis. Proteins placed by automatic annotation (unreviewed entries).

Sub-pathway: D-alanine from L-alanine
Step 1 of 1: alanine racemase (EC 5.1.1.1). Genes: D174_07395 (V5XAI2)
  L-alanine = D-alanine [RHEA:20249]
